Pathway: D-Amino acid metabolism - Phytohabitans suffuscus
KEGG pathway psuu00470
Organism: Phytohabitans suffuscus (Prokaryotes > Bacteria > Actinomycetota > Phytohabitans)
Genes are placed on KEGG's reference pathway by orthology. The organism may not use every step.
Class: Metabolism > Metabolism of other amino acids

## Reactions
- cis-4-Hydroxy-D-proline => 1-Pyrroline-4-hydroxy-2-carboxylate. cis-4-Hydroxy-D-proline + Oxygen <=> 1-Pyrroline-4-hydroxy-2-carboxylate + Hydrogen peroxide (R04221, EC 1.4.3.3). Catalysed by D-amino-acid oxidase: Psuf_039050, Psuf_006270.
- D-Ornithine => 5-Amino-2-oxopentanoic acid. D-Ornithine + H2O + Oxygen <=> 5-Amino-2-oxopentanoic acid + Ammonia + Hydrogen peroxide (R02457, EC 1.4.3.3). Catalysed by D-amino-acid oxidase: Psuf_039050, Psuf_006270.
- D-Arginine => 5-Guanidino-2-oxopentanoate. D-Arginine + H2O + Oxygen <=> 5-Guanidino-2-oxopentanoate + Ammonia + Hydrogen peroxide (R02923, EC 1.4.3.3). Catalysed by D-amino-acid oxidase: Psuf_039050, Psuf_006270.
- L-Alanine <=> D-Alanine (R00401, EC 5.1.1.1). Catalysed by alanine racemase: alr (Psuf_041150).
- D-Alanine => D-Alanyl-D-alanine. ATP + 2 D-Alanine <=> ADP + Orthophosphate + D-Alanyl-D-alanine (R01150, EC 6.3.2.4). Catalysed by D-alanine-D-alanine ligase: ddlA_2 (Psuf_032470), ddlA_3 (Psuf_048530), ddlA_1 (Psuf_003160).
- D-Glutamine => D-Glutamate. D-Glutamine + H2O <=> D-Glutamate + Ammonia (R01579, EC 3.5.1.2). Catalysed by phosphoribosylformylglycinamidine synthase subunit PurQ / glutaminase: purL_1 (Psuf_034330).
- N-Acetyl-D-glutamate <=> N-Acetyl-L-glutamate (R13097, EC 5.1.1.25). Catalysed by L-Ala-D/L-Glu epimerase / N-acetyl-D-glutamate racemase: tcbD (Psuf_062260).
- D-Serine <=> Pyruvate. D-Serine <=> Pyruvate + Ammonia (R00221, EC 4.3.1.18). Catalysed by D-serine dehydratase: Psuf_021020.
- L-Proline <=> D-Proline (R01255, EC 5.1.1.4). Catalysed by proline racemase: Psuf_015450.
- D-Proline => 1-Pyrroline-2-carboxylate. D-Proline + Oxygen <=> 1-Pyrroline-2-carboxylate + Hydrogen peroxide (R02894, EC 1.4.3.3). Catalysed by D-amino-acid oxidase: Psuf_039050, Psuf_006270.
- LL-2,6-Diaminoheptanedioate <=> meso-2,6-Diaminoheptanedioate (R02735, EC 5.1.1.7). Catalysed by diaminopimelate epimerase: dapF (Psuf_051190).
- meso-2,6-Diaminoheptanedioate => L-Lysine. meso-2,6-Diaminoheptanedioate <=> L-Lysine + CO2 (R00451, EC 4.1.1.20). Catalysed by diaminopimelate decarboxylase: lysA (Psuf_019930).
- D-Lysine <=> (2R,5S)-2,5-Diaminohexanoate (R02852, EC 5.4.3.3). Catalysed by beta-lysine 5,6-aminomutase alpha subunit: Psuf_079150; beta-lysine 5,6-aminomutase beta subunit: Psuf_079160.
